Organism: Maribellus comscasis WC007, genome GCF_009762775.1 (Bacteroidota); 5 of 8 orthologous groups of one pathway present.

- PdxB, 4-phosphoerythronate dehydrogenase (COG1052; EC 1.1.1.290): GM418_RS05450 (WP_217447712.1, 337 aa), GM418_RS08460 (WP_158865062.1, 316 aa), GM418_RS30535 (WP_158872081.1, 319 aa)
  4-phospho-D-erythronate + NAD(+) = (R)-3-hydroxy-2-oxo-4-phosphooxybutanoate + NADH + H(+)
- dxs, Deoxyxylulose-5-phosphate synthase (COG1154; EC 2.2.1.7): GM418_RS12425 (WP_158866620.1, 636 aa)
  D-glyceraldehyde 3-phosphate + pyruvate + H(+) = 1-deoxy-D-xylulose 5-phosphate + CO2
- pdxA, 4-hydroxy-L-threonine phosphate dehydrogenase PdxA (COG1995; EC 1.1.1.262): GM418_RS10675 (WP_158865889.1, 367 aa)
  4-(phosphooxy)-L-threonine + NAD(+) = 3-amino-2-oxopropyl phosphate + CO2 + NADH
- pdxJ, Pyridoxine 5'-phosphate synthase PdxJ (COG0854; EC 2.6.99.2): GM418_RS17990 (WP_158868633.1, 237 aa)
  3-amino-2-oxopropyl phosphate + 1-deoxy-D-xylulose 5-phosphate = pyridoxine 5'-phosphate + phosphate + 2 H2O + H(+)
- pdxH, Pyridoxine/pyridoxamine 5'-phosphate oxidase (COG0259; EC 1.4.3.5): GM418_RS17765 (WP_158868593.1, 211 aa)
  (1) pyridoxamine 5'-phosphate + O2 + H2O = pyridoxal 5'-phosphate + H2O2 + NH4(+). (2) pyridoxine 5'-phosphate + O2 = pyridoxal 5'-phosphate + H2O2
Not found in this genome: pdxK (COG2240), SNZ1 (COG0214), SNZ2 (COG0311)

Pathway or system: Pyridoxal phosphate biosynthesis.
